Ubiquinone biosynthesis in Aidingimonas halophila

Class: Cofactor biosynthesis. Proteins placed by automatic annotation (unreviewed entries).

Member: chorismate lyase (EC 4.1.3.40). Genes: ubiC (SAMN05443545_103166, A0A1H2XD35)
  chorismate = 4-hydroxybenzoate + pyruvate [RHEA:16505]
Member: 4-hydroxybenzoate polyprenyltransferase (EC 2.5.1.39). Genes: ubiA (SAMN05443545_103167, A0A1H2XD79)
  all-trans-octaprenyl diphosphate + 4-hydroxybenzoate = 4-hydroxy-3-(all-trans-octaprenyl)benzoate + diphosphate [RHEA:27782]
Member: 2-methoxy-6-polyprenyl-1,4-benzoquinol methylase (EC 2.1.1.201); demethylmenaquinone methyltransferase (EC 2.1.1.163). Genes: ubiE (SAMN05443545_102402, A0A1H2VFM3)
  a 2-methoxy-6-(all-trans-polyprenyl)benzene-1,4-diol + S-adenosyl-L-methionine = a 5-methoxy-2-methyl-3-(all-trans-polyprenyl)benzene-1,4-diol + S-adenosyl-L-homocysteine + H(+) [RHEA:28286]
  a 2-demethylmenaquinol + S-adenosyl-L-methionine = a menaquinol + S-adenosyl-L-homocysteine + H(+) [RHEA:42640]
Member: 4-hydroxy-3-polyprenylbenzoate decarboxylase (EC 4.1.1.98). Genes: ubiD (SAMN05443545_102416, A0A1H2VH79)
  a 4-hydroxy-3-(all-trans-polyprenyl)benzoate + H(+) = a 2-(all-trans-polyprenyl)phenol + CO2 [RHEA:41680]
Member: 3-demethylubiquinol 3-O-methyltransferase (EC 2.1.1.64); 2-polyprenyl-6-hydroxyphenol methylase (EC 2.1.1.222). Genes: ubiG (SAMN05443545_105284, A0A1H3BPL7)
  a 3-demethylubiquinol + S-adenosyl-L-methionine = a ubiquinol + S-adenosyl-L-homocysteine + H(+) [RHEA:44380]
  a 3-(all-trans-polyprenyl)benzene-1,2-diol + S-adenosyl-L-methionine = a 2-methoxy-6-(all-trans-polyprenyl)phenol + S-adenosyl-L-homocysteine + H(+) [RHEA:31411]
Member: 3-demethoxyubiquinol 3-hydroxylase (EC 1.14.99.60). Genes: coq7 (SAMN05443545_102145, A0A1H2UGV4)
  a 5-methoxy-2-methyl-3-(all-trans-polyprenyl)benzene-1,4-diol + AH2 + O2 = a 3-demethylubiquinol + A + H2O [RHEA:50908]
Other members. Genes: SAMN05443545_10266 (A0A1H2U5X4), ubiB (SAMN05443545_102404, A0A1H2VFK3), ubiJ (SAMN05443545_102403, A0A1H2VFS2), SAMN05443545_103284 (A0A1H2XU72), SAMN05443545_103285 (A0A1H2XUC5), ubiK (SAMN05443545_103342, A0A1H2Y148)
